Organism: Ananas comosus
Source: MapMan bin assignment (PLAZA 5.0)

Genes assigned to this bin (1):
- Aco020178

MapMan bin: Coenzyme metabolism > chlorophyll metabolism > chlorophyll biosynthesis > magnesium-chelatase complex > component CHLH
Identifier: 7.13.1.1.2
Parent bin: Coenzyme metabolism > chlorophyll metabolism > chlorophyll biosynthesis > magnesium-chelatase complex
